Chorismate biosynthesis in Roseicyclus elongatus DSM 19469

Class: Metabolic intermediate biosynthesis. Proteins placed by automatic annotation (unreviewed entries).

Sub-pathway: chorismate from D-erythrose 4-phosphate and phosphoenolpyruvate
Step 2 of 7: 3-dehydroquinate synthase (EC 4.2.3.4). Genes: aroB (roselon_02674, W8RUV6)
  7-phospho-2-dehydro-3-deoxy-D-arabino-heptonate = 3-dehydroquinate + phosphate [RHEA:21968]
Step 3 of 7: 3-dehydroquinate dehydratase (EC 4.2.1.10). Genes: aroQ (roselon_02936, W8S8C9)
  3-dehydroquinate = 3-dehydroshikimate + H2O [RHEA:21096]
Step 4 of 7: shikimate dehydrogenase (NADP(+)) (EC 1.1.1.25). Genes: aroE (roselon_01061, W8RQX7)
  shikimate + NADP(+) = 3-dehydroshikimate + NADPH + H(+) [RHEA:17737]
Step 5 of 7: shikimate kinase (EC 2.7.1.71). Genes: aroK (roselon_02673, W8RUS0)
  shikimate + ATP = 3-phosphoshikimate + ADP + H(+) [RHEA:13121]
Step 6 of 7: 3-phosphoshikimate 1-carboxyvinyltransferase (EC 2.5.1.19). Genes: aroA (roselon_01648, W8S1J0)
  3-phosphoshikimate + phosphoenolpyruvate = 5-O-(1-carboxyvinyl)-3-phosphoshikimate + phosphate [RHEA:21256]
Step 7 of 7: chorismate synthase (EC 4.2.3.5). Genes: aroC (roselon_00903, W8RZK2)
  5-O-(1-carboxyvinyl)-3-phosphoshikimate = chorismate + phosphate [RHEA:21020]
